methylerythritol phosphate pathway II

Organism: Brassica rapa FPsc
Source: Brapa_fpscCyc enzyme list, placed on PMN pathways by enzyme name (computationally predicted pathway/genome database)

Steps:
1. H+ + pyruvate + D-glyceraldehyde 3-phosphate => 1-deoxy-D-xylulose 5-phosphate + CO2 (EC 2.2.1.7; DXS-RXN)
   enzyme: 1-deoxy-D-xylulose-5-phosphate synthase, encoded by Brara.C04444, Brara.C03837, Brara.A01976, Brara.J02235
2. 1-deoxy-D-xylulose 5-phosphate + NADPH + H+ => 2-C-methyl-D-erythritol 4-phosphate + NADP+ (EC 1.1.1.267; DXPREDISOM-RXN)
   enzyme: 1-deoxy-D-xylulose 5-phosphate reductoisomerase, encoded by Brara.F02185, Brara.I00705
3. H+ + 2-C-methyl-D-erythritol 4-phosphate + CTP => 4-(cytidine 5'-diphospho)-2-C-methyl-D-erythritol + diphosphate (EC 2.7.7.60; 2.7.7.60-RXN)
   enzyme: 2-C-methyl-D-erythritol 4-phosphate cytidylyltransferase, encoded by Brara.B03115
4. 4-(cytidine 5'-diphospho)-2-C-methyl-D-erythritol + ATP => H+ + 2-phospho-4-(cytidine 5'-diphospho)-2-C-methyl-D-erythritol + ADP (EC 2.7.1.148; 2.7.1.148-RXN)
   enzyme: 4-(cytidine 5'-diphospho)-2-C-methyl-D-erythritol kinase, encoded by Brara.G01289
5. 2-phospho-4-(cytidine 5'-diphospho)-2-C-methyl-D-erythritol => 2-C-methyl-D-erythritol-2,4-cyclodiphosphate + CMP (EC 4.6.1.12; RXN0-302)
   enzyme: 2-C-methyl-D-erythritol 2,4-cyclodiphosphate synthase, encoded by Brara.I01268, Brara.I01366
6. 2-C-methyl-D-erythritol-2,4-cyclodiphosphate + 2 reduced ferredoxin [iron-sulfur] cluster + H+ => (E)-4-hydroxy-3-methylbut-2-en-1-yl diphosphate + 2 oxidized ferredoxin [iron-sulfur] cluster + H2O (EC 1.17.7.1; RXN0-882)
   enzyme: 4-hydroxy-3-methylbut-2-en-1-yl diphosphate synthase, encoded by Brara.J01412
7. (E)-4-hydroxy-3-methylbut-2-en-1-yl diphosphate + 2 reduced ferredoxin [iron-sulfur] cluster + 2 H+ => 3-methylbut-3-en-1-yl diphosphate + 2 oxidized ferredoxin [iron-sulfur] cluster + H2O (EC 1.17.7.4; ISPH2-RXN)
   enzyme: isopentenyl-diphosphate:NAD(P)+ oxidoreductase, encoded by Brara.H01210, Brara.A00385
8. 3-methylbut-3-en-1-yl diphosphate <=> prenyl diphosphate (EC 5.3.3.2; IPPISOM-RXN)
   enzyme: isopentenyl-diphosphate Delta-isomerase, encoded by Brara.C03007, Brara.E03561, Brara.G02065, Brara.G03684, Brara.A03864, Brara.C00723
9. (E)-4-hydroxy-3-methylbut-2-en-1-yl diphosphate + 2 reduced ferredoxin [iron-sulfur] cluster + 2 H+ => prenyl diphosphate + 2 oxidized ferredoxin [iron-sulfur] cluster + H2O (EC 1.17.7.4; RXN0-884)
   enzyme: dimethylallyl-diphosphate:NAD(P)+ oxidoreductase, encoded by Brara.H01210, Brara.A00385
   follows step 6

Genes (19): Brara.C04444, Brara.C03837, Brara.A01976, Brara.J02235, Brara.F02185, Brara.I00705, Brara.B03115, Brara.G01289, Brara.I01268, Brara.I01366, Brara.J01412, Brara.H01210, Brara.A00385, Brara.C03007, Brara.E03561, Brara.G02065, Brara.G03684, Brara.A03864, Brara.C00723

Identifier: PWY-7560
Synonyms: nonmevalonate isopentenyl diphosphate biosynthesis; methylerythritol phosphate degradation; MEP degradation; deoxyxylulose phosphate pathway; DOXP pathway; Rohmer pathway; isopentenyl diphosphate biosynthesis -- mevalonate-independent; nonmevalonate isoprenoid pathway; MEP pathway
Pathway class: Methylerythritol Phosphate Pathways
Linked pathways: pyruvate -> Glycolysis; D-glyceraldehyde 3-phosphate -> Glycolysis; 3-methylbut-3-en-1-yl diphosphate -> geranyl diphosphate biosynthesis -> Polyprenyl Biosynthesis
Evidence in the reference record: computational

Summary (from the reference record of this pathway):
General Background The biosynthesis of isopentenyl diphosphate (IPP) can occur via two distinct routes: the mevalonate pathway I (MVA pathway) and the methylerythritol phosphate pathway I (MEP pathway, this pathway) [PMID 11078528]. In the former, IPP is synthesized from the condensation of three acetyl-CoA molecules; in the MEP pathway IPP is synthesized via the condensation of pyruvate and D-glyceraldehyde 3-phosphate. For many years, the MVA pathway was considered to be the sole source of IPP in all living organisms. However, several inconsistencies led to the discovery of the MEP pathway in bacteria and plants. In plants the MVA pathway is located in the cytosol whilst the MEP pathway is found in plastids. The MEP pathway is present in most eubacteria, unicellular green algae, the chloroplasts of phototrophic organisms and some unicellular eukaryotes related to photosynthetic phyla, such as the Plasmodium parasites [PMID 15473867]. About This Pathway Isopentenyl diphosphate (IPP) and its isomer dimethylallyl diphosphate (DMAPP) are the fundamental units in isoprenoid biosynthesis. Both are produced from D-glyceraldehyde 3-phosphate and pyruvate via this pathway. D-glyceraldehyde-3-phosphate and pyruvate are initially combined to yield 1-deoxy-D-xylulose 5-phosphate (DOXP). DOXP is then rearranged and reduced to generate the pathway's namesake compound, 2-C-methyl-D-erythritol 4-phosphate (MEP). Interestingly, two rather different enzymes, that share no sequence homology, are able to catalyze this reaction - the DXR enzymes, and the DRL (DXR-like) enzymes [PMID 20660776]. In the third reaction MEP is converted into 4-(cytidine 5'-diphospho)-2-C-methyl-D-erythritol, which is subsequently phosphorylated at the 2 position hydroxy group, yielding 2-phospho-4-(cytidine 5'-diphospho)-2-C-methyl-D-erythritol. This product is then converted into 2-C-methyl-D-erythritol-2,4-cyclodiphosphate. Subsequently, it is reduced to generate 1-hydroxy-2-methyl-2-(E)-butenyl 4-diphosphate [PMID 12198182]. This diphosphate compound is converted by a single enzyme into a 5-6:1 ratio of IPP and DMAPP in the final step. In Escherichia coli this ratio is subsequently adjusted to 3:7 by isopentenyl diphosphate isomerase. IPP and DMAPP serve as the basic building blocks of polyisoprenoid biosynthesis. The difference between this pathway variant and the bacterial variant described in methylerythritol phosphate pathway I is the conversion of 1-hydroxy-2-methyl-2-(E)-butenyl 4-diphosphate to 2-C-methyl-D-erythritol-2,4-cyclodiphosphate. In this variant, that enzyme utilizes ferredoxin as the electron donor (EC 1.17.7.1, (E)-4-hydroxy-3-methylbut-2-enyl-diphosphate synthase (ferredoxin)), while in the other variant the enzyme utilizes flavodoxin (EC-1.17.7.b). This pathway, which is not present in humans, is involved in production of phosphate-containing antigens recognized by γ-δ T lymphocytes [PMID 11675382].
